One subsystem of phaeogem Laminaria digitata MALE, a genome-scale metabolic model of Laminaria digitata: 3 reactions and 11 genes.

reaction | equation | compartment | EC | gene rule | PMID
phosphoenolpyruvate:N-acetyl-D-mannosamine C-(1-carboxyvinyl)transferase (phosphate-hydrolysing, 2-carboxy-2-oxoethyl-forming) | phosphoenolpyruvate + N-Acetyl-D-mannosamine + H2O => N-acetyl-β-neuraminate + phosphate | cytosol | - | (L_digitata_M_contig113668_1_1 and L_digitata_M_contig125110_1_1 and L_digitata_M_contig62649_1_1) or (L_digitata_M_contig140627_1_1) | -
CTP:N-acylneuraminate cytidylyltransferase | N-acetyl-β-neuraminate + CTP => CMP-N-acetyl-β-neuraminate + diphosphate | cytosol | - | (L_digitata_M_contig97418_1_1 and L_digitata_M_contig64112_2_1 and L_digitata_M_contig103832_1_1) or (L_digitata_M_contig113668_1_1 and L_digitata_M_contig125110_1_1 and L_digitata_M_contig62649_1_1) | -
RXN-9987 | UDP-N-acetyl-α-D-glucosamine + H2O => N-acetyl-α-D-mannosamine + UDP + H+ | cytosol | - | (L_digitata_M_contig131474_1_1 and L_digitata_M_contig90783_1_1 and L_digitata_M_contig33496_1_1 and L_digitata_M_contig148396_1_1) or (L_digitata_M_contig131474_1_1 and L_digitata_M_contig90783_1_1 and L_digitata_M_contig148396_1_1) or (L_digitata_M_contig33496_1_1) | -

Subsystem: CMP-N-acetylneuraminate biosynthesis II (bacteria)